Vesicle trafficking > endocytic trafficking > ESCRT-mediated sorting > ESCRT-III complex > associated component FREE1
Marchantia polymorpha, MapMan bin assignment (MapMan store resource 538)

Identifier: 22.3.1.3.7
Parent bin: Vesicle trafficking > endocytic trafficking > ESCRT-mediated sorting > ESCRT-III complex

Genes assigned to this bin (1):
- mapoly0053s0010
